Cysteine Metabolism in Vibrio natriegens NBRC 15636 = ATCC 14048 = DSM 759
Subsystem of model_violacein_o2 (27410/group-assignment-2021-group_1_vibrio_natriegens_2021), a genome-scale metabolic model of Vibrio natriegens NBRC 15636 = ATCC 14048 = DSM 759. It holds 12 reactions and 31 genes.
The model file names no subsystems; reactions are grouped by the subsystem or pathway that their identifiers have in BiGG, VMH, KEGG or MetaCyc, so a group may be only a fragment of its pathway.

1. Alanyl aminopeptidase (cys-gly), EC 3.4.13.18
   Cys-Gly + H2O → L-Cysteine + Glycine  (cytosol)
   Genes: WP_014230929.1 or WP_014230936.1 or WP_020333304.1 or WP_020333696.1 or WP_020334476.1

2. Cysteine Desulfhydrase, EC 4.4.1.8
   L-Cysteine + H2O → Hydrogen sulfide + Ammonium + Pyruvate  (cytosol)
   Genes: WP_020332971.1 or WP_020333497.1 or WP_020334539.1

3. Cysteine synthase, EC 2.5.1.65
   O-Acetyl-L-serine + Hydrogen sulfide → Acetate + L-Cysteine + H+  (cytosol)
   Genes: WP_024372701.1 or WP_061778637.1

4. Cysteine desulfurase
   L-Cysteine → L-Alanine + Sulfur  (cytosol)
   Genes: WP_014230929.1

5. Sulfate adenyltransferase, EC 2.7.7.4
   ATP + GTP + H2O + Sulfate → Adenosine 5'-phosphosulfate + GDP + Phosphate + Diphosphate  (cytosol)
   Genes: WP_020335742.1 or WP_061778638.1 or (WP_014230681.1 and WP_014230682.1)

6. Adenylyl-sulfate kinase, EC 2.7.1.25
   Adenosine 5'-phosphosulfate + ATP → ADP + H+ + 3'-Phosphoadenylyl sulfate  (cytosol)
   Genes: WP_020335741.1 or WP_020335771.1 or WP_020335813.1

7. Phosphoadenylyl-sulfate reductase (thioredoxin), EC 1.8.4.8
   3'-Phosphoadenylyl sulfate + Reduced thioredoxin → 2 H+ + Adenosine 3',5'-bisphosphate + Sulfite + Oxidized thioredoxin  (cytosol)
   Genes: WP_014233348.1 or WP_020334598.1 or WP_020334841.1 or (WP_014233348.1 and WP_020334598.1) or (WP_020334598.1 and WP_020334841.1)

8. 3',5'-bisphosphate nucleotidase, EC 3.1.3.7
   H2O + Adenosine 3',5'-bisphosphate → AMP + Phosphate  (cytosol)
   Genes: WP_020335696.1 or WP_024372975.1

9. Sulfite reductase  NADPH2, EC 1.8.1.2
   5 H+ + 3 NADPH + Sulfite → 3 H2O + Hydrogen sulfide + 3 NADP+  (cytosol)
   Genes: WP_020336053.1 or (WP_020334599.1 and WP_020334601.1)

10. Phosphoadenylyl-sulfate reductase (glutaredoxin), EC 1.8.4.8
   Glutaredoxin (reduced) + 3'-Phosphoadenylyl sulfate → Glutaredoxin (oxidized) + 2 H+ + Adenosine 3',5'-bisphosphate + Sulfite  (cytosol)
   Genes: WP_014231567.1 or WP_014232550.1 or WP_020334598.1 or WP_020335311.1 or (WP_014231567.1 and WP_020334598.1) or (WP_014232550.1 and WP_020334598.1) or (WP_020334288.1 and WP_020334598.1) or (WP_020334598.1 and WP_020335311.1)

11. Serine O-acetyltransferase, EC 2.3.1.30
   Acetyl-CoA + L-Serine ⇌ O-Acetyl-L-serine + CoA  (cytosol)
   Genes: WP_014233221.1

12. O-acetyl-L-serine sulfhydrylase, EC 2.5.1.47
   O-Acetyl-L-serine + Thiosulfate → Acetate + S-Sulfo-L-cysteine  (cytosol)
   Genes: WP_020333605.1

Genes: WP_020335741.1, WP_020335771.1, WP_020335813.1, WP_014230929.1, WP_014230936.1, WP_020333304.1, WP_020333696.1, WP_020334476.1, WP_020335696.1, WP_024372975.1, WP_020332971.1, WP_020333497.1, WP_020334539.1, WP_024372701.1, WP_061778637.1, WP_014233348.1, WP_020334598.1, WP_020334841.1, WP_014231567.1, WP_014232550.1, WP_020335311.1, WP_020334288.1, WP_020335742.1, WP_061778638.1, WP_014230681.1, WP_014230682.1, WP_014233221.1, WP_020333605.1, WP_020336053.1, WP_020334599.1, WP_020334601.1